1-deoxy-D-xylulose 5-phosphate biosynthesis in Hyphomicrobium nitrativorans NL23

Class: Metabolic intermediate biosynthesis. Proteins placed by automatic annotation (unreviewed entries).

Sub-pathway: 1-deoxy-D-xylulose 5-phosphate from D-glyceraldehyde 3-phosphate and pyruvate
Step 1 of 1: 1-deoxy-D-xylulose-5-phosphate synthase (EC 2.2.1.7). Genes: dxs (W911_16645, V5SGN4)
  D-glyceraldehyde 3-phosphate + pyruvate + H(+) = 1-deoxy-D-xylulose 5-phosphate + CO2 [RHEA:12605]
